Phospholipid metabolism in Virgibacillus indicus

Class: Lipid metabolism. Proteins placed by automatic annotation (unreviewed entries).

Member: acyl phosphate:glycerol-3-phosphate acyltransferase (EC 2.3.1.275). Genes: plsY (CIL03_08295, A0A265NB01), plsY (CIL03_03455, A0A265NDV0), plsY (CIL03_05185, A0A265NF83)
  an acyl phosphate + sn-glycerol 3-phosphate = a 1-acyl-sn-glycero-3-phosphate + phosphate [RHEA:34075]
Member: phosphate acyltransferase (EC 2.3.1.274). Genes: plsX (CIL03_04195, A0A265NFX6)
  a fatty acyl-[ACP] + phosphate = an acyl phosphate + holo-[ACP] [RHEA:42292]
